Propanoate metabolism - Sphingobium amiense
KEGG pathway sami00640
Organism: Sphingobium amiense (Prokaryotes > Bacteria > Alphaproteobacteria > Sphingobium)
Derived from the reference map by orthology, which does not show that the pathway is active here.
Class: Metabolism > Carbohydrate metabolism

Propanoyl-CoA metabolism, propanoyl-CoA => succinyl-CoA (module M00741, complete in this genome):
1. Propanoyl-CoA => (S)-Methylmalonyl-CoA. ATP + Propanoyl-CoA + HCO3- <=> ADP + Orthophosphate + (S)-Methylmalonyl-CoA (R01859, EC 6.4.1.3). Catalysed by propionyl-CoA carboxylase alpha subunit: SAMIE_1012670; propionyl-CoA carboxylase beta subunit: SAMIE_1012630.
2. (S)-Methylmalonyl-CoA <=> (R)-Methylmalonyl-CoA. (R)-Methylmalonyl-CoA <=> (S)-Methylmalonyl-CoA (R02765, EC 5.1.99.1). Catalysed by methylmalonyl-CoA/ethylmalonyl-CoA epimerase: SAMIE_1012640.
3. (R)-Methylmalonyl-CoA <=> Succinyl-CoA (R00833, EC 5.4.99.2). Catalysed by methylmalonyl-CoA mutase: SAMIE_1012650.

Further reactions:
* Propanoyl-CoA <=> Propenoyl-CoA. Electron-transferring flavoprotein + Propanoyl-CoA <=> Reduced electron-transferring flavoprotein + Propenoyl-CoA (R04432, EC 1.3.8.1). Catalysed by butyryl-CoA dehydrogenase: SAMIE_1033840, SAMIE_2000960.
* Propenoyl-CoA <=> 3-Hydroxypropionyl-CoA. 3-Hydroxypropionyl-CoA <=> Propenoyl-CoA + H2O (R03045, EC 4.2.1.17). Catalysed by enoyl-CoA hydratase: SAMIE_1029570; 3-hydroxyacyl-CoA dehydrogenase / enoyl-CoA hydratase / 3-hydroxybutyryl-CoA epimerase: SAMIE_1006320.
* 3-Oxopropanoate => Acetyl-CoA. 3-Oxopropanoate + CoA + NAD+ <=> Acetyl-CoA + CO2 + NADH + H+ (R00705, EC 1.2.1.18, 1.2.1.27). Catalysed by malonate-semialdehyde dehydrogenase (acetylating) / methylmalonate-semialdehyde dehydrogenase: SAMIE_1029910.
* 3-Oxopropanoate => Acetyl-CoA. 3-Oxopropanoate + CoA + NADP+ <=> Acetyl-CoA + CO2 + NADPH + H+ (R00706, EC 1.2.1.18). Catalysed by malonate-semialdehyde dehydrogenase (acetylating) / methylmalonate-semialdehyde dehydrogenase: SAMIE_1029910.
* (Z)-But-2-ene-1,2,3-tricarboxylate <=> (2S,3R)-3-Hydroxybutane-1,2,3-tricarboxylate. (2S,3R)-3-Hydroxybutane-1,2,3-tricarboxylate <=> (Z)-But-2-ene-1,2,3-tricarboxylate + H2O (R04425, EC 4.2.1.99). Catalysed by aconitate hydratase A / 2-methylisocitrate dehydratase: SAMIE_1003690.
* (2S,3R)-3-Hydroxybutane-1,2,3-tricarboxylate <=> Succinate. (2S,3R)-3-Hydroxybutane-1,2,3-tricarboxylate <=> Pyruvate + Succinate (R00409, EC 4.1.3.30). Catalysed by isocitrate/methylisocitrate lyase: SAMIE_1021110.
* Propanoyl-CoA <=> Propionyladenylate. Propionyladenylate + CoA <=> AMP + Propanoyl-CoA (R00926, EC 6.2.1.1). Catalysed by acetyl-CoA synthetase: SAMIE_1026420.
* Propionyladenylate <=> Propanoate. ATP + Propanoate <=> Diphosphate + Propionyladenylate (R01354, EC 6.2.1.1). Catalysed by acetyl-CoA synthetase: SAMIE_1026420.
* Propanoate <=> Propanoyl-CoA. ATP + Propanoate + CoA <=> ADP + Orthophosphate + Propanoyl-CoA (R00920, EC 6.2.1.13). Catalysed by acetate---CoA ligase (ADP-forming): SAMIE_1030340.
* Propanoyl phosphate <=> Propanoyl-CoA. Propanoyl-CoA + Orthophosphate <=> Propanoyl phosphate + CoA (R00921, EC 2.3.1.8). Catalysed by phosphate acetyltransferase: SAMIE_1001380, SAMIE_1011750, SAMIE_3001050.
* Thiamin diphosphate + 2-Oxobutanoate => 2-(alpha-Hydroxypropyl)thiamine diphosphate. 2-Oxobutanoate + Thiamin diphosphate <=> 2-(alpha-Hydroxypropyl)thiamine diphosphate + CO2 (R10996, EC 1.2.4.4). Catalysed by 2-oxoisovalerate dehydrogenase E1 component subunit alpha: SAMIE_1008480, SAMIE_1016310; 2-oxoisovalerate dehydrogenase E1 component subunit beta: SAMIE_1008490, SAMIE_1016320.
* 2-(alpha-Hydroxypropyl)thiamine diphosphate + Enzyme N6-(lipoyl)lysine <=> Enzyme N6-(S-propyldihydrolipoyl)lysine + Thiamin diphosphate (R10997, EC 1.2.4.4). Catalysed by 2-oxoisovalerate dehydrogenase E1 component subunit alpha: SAMIE_1008480, SAMIE_1016310; 2-oxoisovalerate dehydrogenase E1 component subunit beta: SAMIE_1008490, SAMIE_1016320.
* Enzyme N6-(S-propyldihydrolipoyl)lysine => Enzyme N6-(dihydrolipoyl)lysine + Propanoyl-CoA. Propanoyl-CoA + Enzyme N6-(dihydrolipoyl)lysine <=> CoA + Enzyme N6-(S-propyldihydrolipoyl)lysine (R10998, EC 2.3.1.168). Catalysed by 2-oxoisovalerate dehydrogenase E2 component (dihydrolipoyl transacylase): SAMIE_1008500, SAMIE_1016330.
* Enzyme N6-(dihydrolipoyl)lysine => Enzyme N6-(lipoyl)lysine. Enzyme N6-(dihydrolipoyl)lysine + NAD+ <=> Enzyme N6-(lipoyl)lysine + NADH + H+ (R07618, EC 1.8.1.4). Catalysed by dihydrolipoyl dehydrogenase: SAMIE_1003620, SAMIE_1005070, SAMIE_1007900.
* Propanoate <=> Propanoyl phosphate. ATP + Propanoate <=> ADP + Propanoyl phosphate (R01353, EC 2.7.2.1). Catalysed by acetate kinase: SAMIE_1001370, SAMIE_1011740, SAMIE_3001040.
* Acetyl-CoA => Malonyl-CoA. ATP + Acetyl-CoA + HCO3- <=> ADP + Orthophosphate + Malonyl-CoA (R00742, EC 6.4.1.2). Catalysed by acetyl-CoA carboxylase, biotin carboxylase subunit: SAMIE_1000270; acetyl-CoA carboxylase carboxyl transferase subunit alpha: SAMIE_1009670; acetyl-CoA carboxylase carboxyl transferase subunit beta: SAMIE_1008200; acetyl-CoA carboxylase biotin carboxyl carrier protein: SAMIE_1000280.
* (S)-Methylmalonate semialdehyde => Propanoyl-CoA. (S)-Methylmalonate semialdehyde + CoA + NAD+ <=> Propanoyl-CoA + CO2 + NADH + H+ (R00935, EC 1.2.1.27). Catalysed by malonate-semialdehyde dehydrogenase (acetylating) / methylmalonate-semialdehyde dehydrogenase: SAMIE_1029910.
* Succinate <=> Succinyl-CoA. ATP + Succinate + CoA <=> ADP + Orthophosphate + Succinyl-CoA (R00405, EC 6.2.1.5). Catalysed by succinyl-CoA synthetase alpha subunit: SAMIE_1003590; succinyl-CoA synthetase beta subunit: SAMIE_1016450.

Modules complete in this genome:
* Propanoyl-CoA metabolism, propanoyl-CoA => succinyl-CoA (M00741)
